Organism: Halopseudomonas pachastrellae. Proteins placed by automatic annotation (unreviewed entries).

Member: S-methyl-5'-thioinosine phosphorylase (EC 2.4.2.44). Genes: BXT89_06795 (A0A1S8DGY0)
  S-methyl-5'-thioinosine + phosphate = 5-(methylsulfanyl)-alpha-D-ribose 1-phosphate + hypoxanthine [RHEA:30643]

Pathway: purine nucleoside salvage (purine metabolism) in Halopseudomonas pachastrellae.
